Steroid hormone biosynthesis in unclassified Clostridiales 4 (metagenomic species pangenome msp_0491)
Subsystem of Gut microbiome atlas model msp_0491, a genome-scale metabolic model of unclassified Clostridiales 4 (metagenomic species pangenome msp_0491). It holds 8 reactions.
The model file names no subsystems; reactions are grouped by the subsystem or pathway that their identifiers have in BiGG, VMH, KEGG or MetaCyc, so a group may be only a fragment of its pathway.

- NADH + H+ + Androstenedione -> NAD + Testosterone in the cytosol. Testosterone:NAD+ oxidoreductase (EC 1.1.1.51, 1.1.1.63, 1.1.1.239), no gene assigned.
- H2O + Estrone 3-sulfate -> Sulfate + H+ + Estrone in the cytosol. Estrone 3-sulfate sulfohydrolase (EC 3.1.6.1), no gene assigned.
- NADH + H+ + Estrone -> NAD + Estradiol in the cytosol. Estradiol-17beta:NAD+ 17-oxidoreductase (EC 1.1.1.51, 1.1.1.62), no gene assigned.
- NADPH + H+ + Estrone -> NADP + Estradiol in the cytosol. Estradiol-17beta:NADP+ 17-oxidoreductase (EC 1.1.1.51, 1.1.1.62), no gene assigned.
- NADH + H+ + 16alpha-Hydroxyestrone -> NAD + Estriol in the cytosol. Estriol:NAD+ 17-oxidoreductase (EC 1.1.1.62), no gene assigned.
- NADP + Estriol <-> NADPH + H+ + 16alpha-Hydroxyestrone in the cytosol. Estriol:NADP+ 17-oxidoreductase (EC 1.1.1.62), no gene assigned.
- NADH + H+ + 4-Androsten-11beta-ol-3,17-dione -> NAD + 11beta-Hydroxytestosterone in the cytosol. 11beta,17beta-dihydroxy-4-androsten-3-one:NAD+ 17-oxidoreductase (EC 1.1.1.62), no gene assigned.
- NADP + 11beta-Hydroxytestosterone <-> NADPH + H+ + 4-Androsten-11beta-ol-3,17-dione in the cytosol. 11beta,17beta-dihydroxy-4-androsten-3-one:NADP+ 17-oxidoreductase (EC 1.1.1.62), no gene assigned.